Pathway: Phenylalanine, tyrosine and tryptophan biosynthesis - Pyruvatibacter mobilis
KEGG pathway pmob00400
Organism: Pyruvatibacter mobilis (Prokaryotes > Bacteria > Alphaproteobacteria > Pyruvatibacter)
Projected from a reference pathway through KEGG orthologs, so not all of it need apply to this organism.
Class: Metabolism > Amino acid metabolism

## Shikimate pathway, phosphoenolpyruvate + erythrose-4P => chorismate (module M00022, complete in this genome)
1. Phosphoenolpyruvate + D-Erythrose 4-phosphate => 2-Dehydro-3-deoxy-D-arabino-heptonate 7-phosphate. Phosphoenolpyruvate + D-Erythrose 4-phosphate + H2O <=> 2-Dehydro-3-deoxy-D-arabino-heptonate 7-phosphate + Orthophosphate (R01826, EC 2.5.1.54). Catalysed by 3-deoxy-7-phosphoheptulonate synthase: HG718_08595.
2. 2-Dehydro-3-deoxy-D-arabino-heptonate 7-phosphate => 3-Dehydroquinate. 2-Dehydro-3-deoxy-D-arabino-heptonate 7-phosphate <=> 3-Dehydroquinate + Orthophosphate (R03083, EC 4.2.3.4). Catalysed by 3-dehydroquinate synthase: HG718_00945.
3. 3-Dehydroquinate <=> 3-Dehydroshikimate. 3-Dehydroquinate <=> 3-Dehydroshikimate + H2O (R03084, EC 4.2.1.10). Catalysed by 3-dehydroquinate dehydratase II: aroQ (HG718_08085).
4. 3-Dehydroshikimate <=> Shikimate. Reaction R02413. No gene is listed for this step.
5. Shikimate => Shikimate 3-phosphate. ATP + Shikimate <=> ADP + Shikimate 3-phosphate (R02412, EC 2.7.1.71). Catalysed by shikimate kinase: HG718_00950.
6. Shikimate 3-phosphate <=> 5-O-(1-Carboxyvinyl)-3-phosphoshikimate. Phosphoenolpyruvate + Shikimate 3-phosphate <=> Orthophosphate + 5-O-(1-Carboxyvinyl)-3-phosphoshikimate (R03460, EC 2.5.1.19). Catalysed by 3-phosphoshikimate 1-carboxyvinyltransferase: aroA (HG718_12090).
7. 5-O-(1-Carboxyvinyl)-3-phosphoshikimate => Chorismate. 5-O-(1-Carboxyvinyl)-3-phosphoshikimate <=> Chorismate + Orthophosphate (R01714, EC 4.2.3.5). Catalysed by chorismate synthase: aroC (HG718_09720).

## Tryptophan biosynthesis, chorismate => tryptophan (module M00023, complete in this genome)
1. Chorismate => Anthranilate. Chorismate + Ammonia <=> Anthranilate + Pyruvate + H2O (R00985, EC 4.1.3.27). Catalysed by anthranilate synthase component I: HG718_07470; anthranilate synthase component II: HG718_07480. Alternatively: Chorismate + L-Glutamine <=> Anthranilate + Pyruvate + L-Glutamate (R00986, EC 4.1.3.27). Catalysed by anthranilate synthase component I: HG718_07470; anthranilate synthase component II: HG718_07480.
2. Anthranilate <=> N-(5-Phospho-D-ribosyl)anthranilate. N-(5-Phospho-D-ribosyl)anthranilate + Diphosphate <=> Anthranilate + 5-Phospho-alpha-D-ribose 1-diphosphate (R01073, EC 2.4.2.18). Catalysed by anthranilate phosphoribosyltransferase: trpD (HG718_07485).
3. N-(5-Phospho-D-ribosyl)anthranilate <=> 1-(2-Carboxyphenylamino)-1-deoxy-D-ribulose 5-phosphate (R03509, EC 5.3.1.24). Catalysed by phosphoribosylanthranilate isomerase: HG718_12040.
4. 1-(2-Carboxyphenylamino)-1-deoxy-D-ribulose 5-phosphate <=> Indoleglycerol phosphate. 1-(2-Carboxyphenylamino)-1-deoxy-D-ribulose 5-phosphate <=> Indoleglycerol phosphate + CO2 + H2O (R03508, EC 4.1.1.48). Catalysed by indole-3-glycerol phosphate synthase: trpC (HG718_07490).
5. Indoleglycerol phosphate <=> L-Tryptophan. L-Serine + Indoleglycerol phosphate <=> L-Tryptophan + D-Glyceraldehyde 3-phosphate + H2O (R02722, EC 4.2.1.20). Catalysed by tryptophan synthase alpha chain: HG718_12030; tryptophan synthase beta chain: trpB (HG718_12035).

## Tyrosine biosynthesis, chorismate => arogenate => tyrosine (module M00040, partly present)
1. Chorismate <=> Prephenate (R01715, EC 5.4.99.5). Catalysed by chorismate mutase / prephenate dehydratase: HG718_00210.
2. Prephenate => L-Arogenate. Reaction R01731. No gene is listed for this step.
3. L-Arogenate => L-Tyrosine. L-Arogenate + NAD+ <=> L-Tyrosine + CO2 + NADH + H+ (R00732, EC 1.3.1.43). Catalysed by cyclohexadieny/prephenate dehydrogenase: HG718_00220.

## Further reactions
- Prephenate => Phenylpyruvate. Prephenate <=> Phenylpyruvate + H2O + CO2 (R01373, EC 4.2.1.51). Catalysed by prephenate dehydratase: HG718_12550; chorismate mutase / prephenate dehydratase: HG718_00210.
- Phenylpyruvate <=> L-Phenylalanine. L-Phenylalanine + 2-Oxoglutarate <=> Phenylpyruvate + L-Glutamate (R00694, EC 2.6.1.1, 2.6.1.9). Catalysed by aspartate aminotransferase: HG718_02930; histidinol-phosphate aminotransferase: HG718_00215.
- Prephenate <=> 3-(4-Hydroxyphenyl)pyruvate. Prephenate + NAD+ <=> 3-(4-Hydroxyphenyl)pyruvate + CO2 + NADH + H+ (R01728, EC 1.3.1.12). Catalysed by cyclohexadieny/prephenate dehydrogenase: HG718_00220.
- 3-(4-Hydroxyphenyl)pyruvate <=> L-Tyrosine. L-Tyrosine + 2-Oxoglutarate <=> 3-(4-Hydroxyphenyl)pyruvate + L-Glutamate (R00734, EC 2.6.1.1, 2.6.1.9). Catalysed by aspartate aminotransferase: HG718_02930; histidinol-phosphate aminotransferase: HG718_00215.
- L-Arogenate => L-Phenylalanine. L-Arogenate <=> L-Phenylalanine + H2O + CO2 (R00691, EC 4.2.1.51). Catalysed by prephenate dehydratase: HG718_12550; chorismate mutase / prephenate dehydratase: HG718_00210.
- Indoleglycerol phosphate <=> Indole. Indoleglycerol phosphate <=> Indole + D-Glyceraldehyde 3-phosphate (R02340, EC 4.2.1.20). Catalysed by tryptophan synthase alpha chain: HG718_12030; tryptophan synthase beta chain: trpB.
- Indole => L-Tryptophan. L-Serine + Indole <=> L-Tryptophan + H2O (R00674, EC 4.2.1.20). Catalysed by tryptophan synthase alpha chain: HG718_12030; tryptophan synthase beta chain: trpB.

## Modules complete in this genome
- Shikimate pathway, phosphoenolpyruvate + erythrose-4P => chorismate (M00022)
- Tryptophan biosynthesis, chorismate => tryptophan (M00023)
